Organism: Ideonella dechloratans CCUG 30977, genome GCF_021049305.1 (Betaproteobacteria); 7 of 8 orthologous groups of one pathway present.

- UbiE, Ubiquinone/menaquinone biosynthesis C-methylase UbiE/MenG (COG2226): LRM40_RS01195 (WP_151125404.1, 219 aa), LRM40_RS02205 (WP_151123792.1, 239 aa), LRM40_RS05820 (WP_151125534.1, 243 aa), LRM40_RS06395 (WP_231067755.1, 221 aa), LRM40_RS09470 (WP_151122952.1, 522 aa), LRM40_RS09975 (WP_151125736.1, 283 aa), LRM40_RS14575 (WP_151125607.1, 242 aa)
- CypX, Cytochrome P450 (COG2124; EC 1.14.14.46): LRM40_RS02780 (WP_151125801.1, 475 aa)
  a C2-C8-saturated long-chain fatty acyl-[ACP] + 2 reduced [flavodoxin] + 3 O2 = 6-carboxyhexanoyl-[ACP] + a fatty aldehyde + 2 oxidized [flavodoxin] + 3 H2O + 3 H(+)
- BioF, 7-keto-8-aminopelargonate synthetase (COG0156; EC 2.3.1.47): LRM40_RS05560 (WP_151123479.1, 407 aa), LRM40_RS10170 (WP_151123152.1, 408 aa)
  6-carboxyhexanoyl-[ACP] + L-alanine + H(+) = (8S)-8-amino-7-oxononanoate + holo-[ACP] + CO2
- BioA, Adenosylmethionine-8-amino-7-oxononanoate aminotransferase (COG0161; EC 2.6.1.62): LRM40_RS04520 (WP_151124696.1, 446 aa), LRM40_RS05550 (WP_151123477.1, 457 aa), LRM40_RS09575 (WP_151122988.1, 471 aa)
  (8S)-8-amino-7-oxononanoate + S-adenosyl-L-methionine = S-adenosyl-4-methylsulfanyl-2-oxobutanoate + (7R,8S)-7,8-diammoniononanoate
- BioD, Dethiobiotin synthetase (COG0132; EC 6.3.3.3): LRM40_RS05555 (WP_151123478.1, 227 aa)
  (7R,8S)-7,8-diammoniononanoate + CO2 + ATP = (4R,5S)-dethiobiotin + ADP + phosphate + 3 H(+)
- BioB, Biotin synthase (COG0502; EC 2.8.1.6): LRM40_RS05545 (WP_151123476.1, 344 aa)
  (4R,5S)-dethiobiotin + (sulfur carrier)-SH + 2 reduced [2Fe-2S]-[ferredoxin] + 2 S-adenosyl-L-methionine = (sulfur carrier)-H + biotin + 2 5'-deoxyadenosine + 2 L-methionine + 2 oxidized [2Fe-2S]-[ferredoxin]
- BirA2, Biotin-protein ligase (COG0340; EC 6.3.4.15): LRM40_RS16110 (WP_231067595.1, 286 aa)
  biotin + L-lysyl-[protein] + ATP = N(6)-biotinyl-L-lysyl-[protein] + AMP + diphosphate + H(+)
Not found in this genome: BioW (COG1424)

Pathway or system: Biotin biosynthesis.
